Type II secretion/Type IV pili in Salinibacter ruber M8

Genome GCF_000090405.2 (Other_Bacteria); 6 of 27 orthologous groups present.

- GspD, Type II/type III secretion systems/type IV pilus secretin GspD/PulD/PilQ/YscC/InvG/EscC/HrcC,GspD/ SctC family (COG1450): SRM_RS17620 (WP_013061805.1, 473 aa)
- GspE, Type II secretion system/type IV pilus assembly ATPase GspE/PulE/PilB (COG2804): SRM_RS07610 (WP_231847424.1, 751 aa)
- GspF, Type II secretion system/type IV pilus membrane platform protein GspF/PulF/PilC (COG1459): SRM_RS07605 (WP_013061797.1, 451 aa)
- GspM, Type II secretion system/type IV pilus alignment protein GspM/PulM/PilN (COG3166): SRM_RS07630 (WP_013061803.1, 735 aa)
- PilF, Type IV pilus assembly pilotin PilF, contains TPR repeats (COG3063): SRM_RS09275 (WP_231847073.1, 588 aa)
- PilT, Type IV pilus retraction ATPase PilT/PilU (COG2805): SRM_RS07625 (WP_231847425.1, 433 aa)
Not found in this genome: EpsS (COG6003), FimT (COG4970), GspC (COG3031), GspL (COG4972), GspN (COG6001), GspO (COG1989), GspO (COG2165), GspS (COG6002), ComE (COG4796), PulJ (COG4795), PilO (COG3167), FimV (COG3170), PilA (COG4969), PilE (COG4968), PilJ (COG6004), PilV (COG4967), PilW (COG4966), PilX (COG4726), PilY1 (COG3419), PilX2 (COG6006), PilY2 (COG6005)
